Protein homeostasis > ubiquitin-proteasome system > 26S proteasome > 19S regulatory particle > non-ATPase components > regulatory component RPN3
Arabidopsis thaliana, MapMan bin assignment (PLAZA 5.0)

Identifier: 19.2.5.2.2.3
Parent bin: Protein homeostasis > ubiquitin-proteasome system > 26S proteasome > 19S regulatory particle > non-ATPase components

Genes assigned to this bin (2):
- AT1G75990 (PAM domain (PCI/PINT associated module) protein)
- EMB2719 (PAM domain (PCI/PINT associated module) protein)
